Organism: Oropetium thomaeum
Source: MapMan bin assignment (PLAZA 5.0)

Subgroup 1 (1):
Ot_Chr4_g21330

ABC1-type kinase (1):
Ot_Chr3_g22282

Subgroup 3 (1):
Ot_Chr4_g19786

MapMan bin: Coenzyme metabolism > prenylquinone biosynthesis > accessory protein activities
Identifier: 7.8.5
Parent bin: Coenzyme metabolism > prenylquinone biosynthesis
Child terms with annotated genes: Coenzyme metabolism > prenylquinone biosynthesis > accessory protein activities > accessory protein (COQ4) (1); Coenzyme metabolism > prenylquinone biosynthesis > accessory protein activities > ABC1-type kinase (COQ8) (1); Coenzyme metabolism > prenylquinone biosynthesis > accessory protein activities > accessory protein (COQ9) (1)
